Tetrahydrofolate interconversion in Thermanaerovibrio acidaminovorans DSM 6589

Class: One-carbon metabolism. Proteins placed by automatic annotation (unreviewed entries).

Member: glycine hydroxymethyltransferase (EC 2.1.2.1). Genes: glyA (Taci_1389, D1B6H9)
  (6R)-5,10-methylene-5,6,7,8-tetrahydrofolate + glycine + H2O = (6S)-5,6,7,8-tetrahydrofolate + L-serine [RHEA:15481]
Member: methylenetetrahydrofolate reductase (NADH) (EC 1.5.1.54); methylenetetrahydrofolate reductase [NAD(P)H] (EC 1.5.1.20). Genes: Taci_0142 (D1B7X9)
  (6S)-5-methyl-5,6,7,8-tetrahydrofolate + NAD(+) = (6R)-5,10-methylene-5,6,7,8-tetrahydrofolate + NADH + H(+) [RHEA:19821]
Member: formate--tetrahydrofolate ligase (EC 6.3.4.3). Genes: fhs (Taci_0816, D1B9U6)
  (6S)-5,6,7,8-tetrahydrofolate + formate + ATP = (6R)-10-formyltetrahydrofolate + ADP + phosphate [RHEA:20221]
Member: methenyltetrahydrofolate cyclohydrolase (EC 3.5.4.9); methylenetetrahydrofolate dehydrogenase (NADP(+)) (EC 1.5.1.5). Genes: folD (Taci_1086, D1B5M7)
  (6R)-5,10-methenyltetrahydrofolate + H2O = (6R)-10-formyltetrahydrofolate + H(+) [RHEA:23700]
  (6R)-5,10-methylene-5,6,7,8-tetrahydrofolate + NADP(+) = (6R)-5,10-methenyltetrahydrofolate + NADPH [RHEA:22812]
